Organism: Albibacterium bauzanense. Proteins placed by automatic annotation (unreviewed entries).

Sub-pathway: adenosylcobalamin from cob(II)yrinate a,c-diamide
Step 2 of 7: corrinoid adenosyltransferase (EC 2.5.1.17). Genes: C8N28_0449 (A0A4R1M2B8)
  2 cob(II)yrinate a,c diamide + reduced [electron-transfer flavoprotein] + 2 ATP = 2 adenosylcob(III)yrinate a,c-diamide + 2 triphosphate + oxidized [electron-transfer flavoprotein] + 3 H(+) [RHEA:11528]
  2 cob(II)alamin + reduced [electron-transfer flavoprotein] + 2 ATP = 2 adenosylcob(III)alamin + 2 triphosphate + oxidized [electron-transfer flavoprotein] + 3 H(+) [RHEA:28671]

Pathway: adenosylcobalamin biosynthesis (cofactor biosynthesis) in Albibacterium bauzanense.
